# Valine, leucine and isoleucine biosynthesis - Acinetobacter baylyi
KEGG pathway aci00290
Organism: Acinetobacter baylyi (Prokaryotes > Bacteria > other Gammaproteobacteria > Acinetobacter)
Derived from the reference map by orthology, which does not show that the pathway is active here.
Class: Metabolism > Amino acid metabolism

[Valine/isoleucine biosynthesis, pyruvate => valine / 2-oxobutanoate => isoleucine (module M00019, complete in this genome)]
Step 1: Pyruvate => (S)-2-Acetolactate. (S)-2-Acetolactate + CO2 <=> 2 Pyruvate (R00226, EC 2.2.1.6). Catalysed by acetolactate synthase I/II/III large subunit: ilvI (ACIAD3104), ACIAD0999; acetolactate synthase I/III small subunit: ilvH (ACIAD3103).
Step 2: (S)-2-Acetolactate <=> 3-Hydroxy-3-methyl-2-oxobutanoic acid (R05071, EC 1.1.1.86). Catalysed by ketol-acid reductoisomerase: ilvC (ACIAD3102).
Step 3: 3-Hydroxy-3-methyl-2-oxobutanoic acid <=> (R)-2,3-Dihydroxy-3-methylbutanoate. (R)-2,3-Dihydroxy-3-methylbutanoate + NADP+ <=> 3-Hydroxy-3-methyl-2-oxobutanoic acid + NADPH + H+ (R04440, EC 1.1.1.86). Catalysed by ketol-acid reductoisomerase: ilvC.
- Alternative to steps 2-3: (S)-2-Acetolactate => (R)-2,3-Dihydroxy-3-methylbutanoate. (R)-2,3-Dihydroxy-3-methylbutanoate + NADP+ <=> (S)-2-Acetolactate + NADPH + H+ (R04439, EC 1.1.1.86). Catalysed by ketol-acid reductoisomerase: ilvC.
Step 4: (R)-2,3-Dihydroxy-3-methylbutanoate => 3-Methyl-2-oxobutanoic acid. (R)-2,3-Dihydroxy-3-methylbutanoate <=> 3-Methyl-2-oxobutanoic acid + H2O (R04441, EC 4.2.1.9). Catalysed by dihydroxy-acid dehydratase: ilvD (ACIAD1266), ACIAD3636.
Step 5: 3-Methyl-2-oxobutanoic acid => L-Valine. L-Valine + 2-Oxoglutarate <=> 3-Methyl-2-oxobutanoic acid + L-Glutamate (R01214, EC 2.6.1.42). Catalysed by branched-chain amino acid aminotransferase: ilvE (ACIAD0597).
Step 6: New starting compound: 2-Oxobutanoate => (S)-2-Aceto-2-hydroxybutanoate. Pyruvate + 2-Oxobutanoate <=> (S)-2-Aceto-2-hydroxybutanoate + CO2 (R08648, EC 2.2.1.6). Catalysed by acetolactate synthase I/II/III large subunit: ilvI, ACIAD0999; acetolactate synthase I/III small subunit: ilvH.
Step 7: (S)-2-Aceto-2-hydroxybutanoate <=> (R)-3-Hydroxy-3-methyl-2-oxopentanoate (R05069, EC 1.1.1.86). Catalysed by ketol-acid reductoisomerase: ilvC.
Step 8: (R)-3-Hydroxy-3-methyl-2-oxopentanoate <=> (R)-2,3-Dihydroxy-3-methylpentanoate. (R)-2,3-Dihydroxy-3-methylpentanoate + NADP+ <=> (R)-3-Hydroxy-3-methyl-2-oxopentanoate + NADPH + H+ (R05068, EC 1.1.1.86). Catalysed by ketol-acid reductoisomerase: ilvC.
Step 9: (R)-2,3-Dihydroxy-3-methylpentanoate => (S)-3-Methyl-2-oxopentanoic acid. (R)-2,3-Dihydroxy-3-methylpentanoate <=> (S)-3-Methyl-2-oxopentanoic acid + H2O (R05070, EC 4.2.1.9). Catalysed by dihydroxy-acid dehydratase: ilvD, ACIAD3636.
Step 10: (S)-3-Methyl-2-oxopentanoic acid => L-Isoleucine. L-Isoleucine + 2-Oxoglutarate <=> (S)-3-Methyl-2-oxopentanoic acid + L-Glutamate (R02199, EC 2.6.1.42). Catalysed by branched-chain amino acid aminotransferase: ilvE.

[Leucine biosynthesis, 2-oxoisovalerate => 2-oxoisocaproate (module M00432, complete in this genome)]
Step 1: 3-Methyl-2-oxobutanoic acid + Acetyl-CoA => alpha-Isopropylmalate. alpha-Isopropylmalate + CoA <=> Acetyl-CoA + 3-Methyl-2-oxobutanoic acid + H2O (R01213, EC 2.3.3.13). Catalysed by 2-isopropylmalate synthase: leuA (ACIAD0530).
Step 2: alpha-Isopropylmalate <=> (2R,3S)-3-Isopropylmalate. alpha-Isopropylmalate <=> 2-Isopropylmaleate + H2O (R03968, EC 4.2.1.33). Catalysed by 3-isopropylmalate/(R)-2-methylmalate dehydratase large subunit: leuC (ACIAD0463); 3-isopropylmalate/(R)-2-methylmalate dehydratase small subunit: leuD (ACIAD0466). Then: (2R,3S)-3-Isopropylmalate <=> 2-Isopropylmaleate + H2O (R04001, EC 4.2.1.33). Catalysed by 3-isopropylmalate/(R)-2-methylmalate dehydratase large subunit: leuC; 3-isopropylmalate/(R)-2-methylmalate dehydratase small subunit: leuD.
Step 3: (2R,3S)-3-Isopropylmalate => 4-Methyl-2-oxopentanoate. (2R,3S)-3-Isopropylmalate + NAD+ <=> (2S)-2-Isopropyl-3-oxosuccinate + NADH + H+ (R04426, EC 1.1.1.85). Catalysed by 3-isopropylmalate dehydrogenase: leuB (ACIAD0469). Then: 4-Methyl-2-oxopentanoate + CO2 <=> (2S)-2-Isopropyl-3-oxosuccinate (R01652). Non-enzymatic.

[Isoleucine biosynthesis, pyruvate => 2-oxobutanoate (module M00535, partly present)]
Step 1: Pyruvate => (R)-2-Methylmalate. Reaction R07399. No gene is listed for this step.
Step 2: (R)-2-Methylmalate => 2-Methylmaleate. (R)-2-Methylmalate <=> 2-Methylmaleate + H2O (R03896, EC 4.2.1.35). Catalysed by 3-isopropylmalate/(R)-2-methylmalate dehydratase large subunit: leuC; 3-isopropylmalate/(R)-2-methylmalate dehydratase small subunit: leuD.
Step 3: 2-Methylmaleate => D-erythro-3-Methylmalate. 2-Methylmaleate + H2O <=> D-erythro-3-Methylmalate (R03898, EC 4.2.1.35). Catalysed by 3-isopropylmalate/(R)-2-methylmalate dehydratase large subunit: leuC; 3-isopropylmalate/(R)-2-methylmalate dehydratase small subunit: leuD.
Step 4: D-erythro-3-Methylmalate => 2-Oxobutanoate. 2-Oxobutanoate + CO2 + NADH + H+ <=> D-erythro-3-Methylmalate + NAD+ (R00994, EC 1.1.1.85). Catalysed by 3-isopropylmalate dehydrogenase: leuB.

[Further reactions]
- L-Threonine => 2-Oxobutanoate. L-Threonine <=> 2-Oxobutanoate + Ammonia (R00996, EC 4.3.1.19). Catalysed by threonine dehydratase: ilvA (ACIAD1357).
- 3-Methyl-2-oxobutanoic acid <=> L-Valine. L-Valine + Pyruvate <=> 3-Methyl-2-oxobutanoic acid + L-Alanine (R01215, EC 2.6.1.66). Catalysed by alanine-synthesizing transaminase: ACIAD2087.
- L-Leucine <=> 4-Methyl-2-oxopentanoate. L-Leucine + 2-Oxoglutarate <=> 4-Methyl-2-oxopentanoate + L-Glutamate (R01090, EC 2.6.1.42). Catalysed by branched-chain amino acid aminotransferase: ilvE.

[Compounds on the reference map, across all species]
Pyruvate; Acetyl-CoA; 2-Oxobutanoate; L-Leucine; 3-Methyl-2-oxobutanoic acid; L-Valine; L-Threonine; 4-Methyl-2-oxopentanoate; L-Isoleucine; (S)-3-Methyl-2-oxopentanoic acid; 2-Methylmaleate; alpha-Isopropylmalate; (R)-2-Methylmalate; 2-Isopropylmaleate; 3-Hydroxy-3-methyl-2-oxobutanoic acid; (2S)-2-Isopropyl-3-oxosuccinate; (R)-2,3-Dihydroxy-3-methylbutanoate; (2R,3S)-3-Isopropylmalate; (S)-2-Aceto-2-hydroxybutanoate; (R)-2,3-Dihydroxy-3-methylpentanoate; (S)-2-Acetolactate; D-erythro-3-Methylmalate; (R)-3-Hydroxy-3-methyl-2-oxopentanoate

[Modules complete in this genome]
- Valine/isoleucine biosynthesis, pyruvate => valine / 2-oxobutanoate => isoleucine (M00019)
- Isoleucine biosynthesis, threonine => 2-oxobutanoate => isoleucine (M00570)
- Leucine biosynthesis, 2-oxoisovalerate => 2-oxoisocaproate (M00432)

[Related pathways]
- Glycine, serine and threonine metabolism; Valine, leucine and isoleucine degradation; Pyruvate metabolism
